# Aminoacyl-tRNA biosynthesis - Caldichromatium japonicum
KEGG pathway cjap00970
Organism: Caldichromatium japonicum (Prokaryotes > Bacteria > other Gammaproteobacteria > Caldichromatium)
Projected from a reference pathway through KEGG orthologs, so not all of it need apply to this organism.
Class: Genetic Information Processing > Translation

## Reactions
- L-Tyrosine => L-Tyrosyl-tRNA(Tyr). ATP + L-Tyrosine + tRNA(Tyr) <=> AMP + Diphosphate + L-Tyrosyl-tRNA(Tyr) (R02918, EC 6.1.1.1). Catalysed by tyrosyl-tRNA synthetase: GWK36_02795.
- L-Alanine => L-Alanyl-tRNA. ATP + L-Alanine + tRNA(Ala) <=> AMP + Diphosphate + L-Alanyl-tRNA (R03038, EC 6.1.1.7). Catalysed by alanyl-tRNA synthetase: alaS (GWK36_06850).
- L-Arginine => L-Arginyl-tRNA(Arg). ATP + L-Arginine + tRNA(Arg) <=> AMP + Diphosphate + L-Arginyl-tRNA(Arg) (R03646, EC 6.1.1.19). Catalysed by arginyl-tRNA synthetase: GWK36_10475.
- L-Asparaginyl-tRNA(Asn) => L-Aspartyl-tRNA(Asn). L-Asparaginyl-tRNA(Asn) + L-Glutamate + Orthophosphate + ADP <=> L-Aspartyl-tRNA(Asn) + L-Glutamine + ATP + H2O (R04212, EC 6.3.5.6). Catalysed by aspartyl-tRNA(Asn)/glutamyl-tRNA(Gln) amidotransferase subunit A: gatA (GWK36_01770); aspartyl-tRNA(Asn)/glutamyl-tRNA(Gln) amidotransferase subunit B: gatB (GWK36_07670); aspartyl-tRNA(Asn)/glutamyl-tRNA(Gln) amidotransferase subunit C: gatC (GWK36_01765).
- L-Cysteine => L-Cysteinyl-tRNA(Cys). ATP + L-Cysteine + tRNA(Cys) <=> AMP + Diphosphate + L-Cysteinyl-tRNA(Cys) (R03650, EC 6.1.1.16). Catalysed by cysteinyl-tRNA synthetase: GWK36_05625.
- L-Glutamine => Glutaminyl-tRNA. ATP + L-Glutamine + tRNA(Gln) <=> AMP + Diphosphate + Glutaminyl-tRNA (R03652, EC 6.1.1.18). Catalysed by glutaminyl-tRNA synthetase: GWK36_02615.
- Glutaminyl-tRNA => L-Glutamyl-tRNA(Gln). Glutaminyl-tRNA + L-Glutamate + Orthophosphate + ADP <=> L-Glutamyl-tRNA(Gln) + L-Glutamine + ATP + H2O (R03905, EC 6.3.5.7). Catalysed by aspartyl-tRNA(Asn)/glutamyl-tRNA(Gln) amidotransferase subunit A: gatA; aspartyl-tRNA(Asn)/glutamyl-tRNA(Gln) amidotransferase subunit B: gatB; aspartyl-tRNA(Asn)/glutamyl-tRNA(Gln) amidotransferase subunit C: gatC.
- Glycine => Glycyl-tRNA(Gly). ATP + Glycine + tRNA(Gly) <=> AMP + Diphosphate + Glycyl-tRNA(Gly) (R03654, EC 6.1.1.14). Catalysed by glycyl-tRNA synthetase alpha chain: glyQ (GWK36_14410); glycyl-tRNA synthetase beta chain: GWK36_14405.
- L-Histidine => L-Histidyl-tRNA(His). ATP + L-Histidine + tRNA(His) <=> AMP + Diphosphate + L-Histidyl-tRNA(His) (R03655, EC 6.1.1.21). Catalysed by histidyl-tRNA synthetase: hisS (GWK36_04845).
- L-Isoleucine => L-Isoleucyl-tRNA(Ile). ATP + L-Isoleucine + tRNA(Ile) <=> AMP + Diphosphate + L-Isoleucyl-tRNA(Ile) (R03656, EC 6.1.1.5). Catalysed by isoleucyl-tRNA synthetase: ileS (GWK36_03750).
- L-Leucine => L-Leucyl-tRNA. ATP + L-Leucine + tRNA(Leu) <=> AMP + Diphosphate + L-Leucyl-tRNA (R03657, EC 6.1.1.4). Catalysed by leucyl-tRNA synthetase: GWK36_05665.
- L-Lysine => L-Lysyl-tRNA. ATP + L-Lysine + tRNA(Lys) <=> AMP + Diphosphate + L-Lysyl-tRNA (R03658, EC 6.1.1.6). Catalysed by lysyl-tRNA synthetase, class II: lysS (GWK36_05420).
- L-Methionine => L-Methionyl-tRNA. ATP + L-Methionine + tRNA(Met) <=> AMP + Diphosphate + L-Methionyl-tRNA (R03659, EC 6.1.1.10). Catalysed by methionyl-tRNA synthetase: metG (GWK36_09840).
- L-Methionyl-tRNA + 10-Formyltetrahydrofolate <=> Tetrahydrofolate + N-Formylmethionyl-tRNA (R03940, EC 2.1.2.9). Catalysed by methionyl-tRNA formyltransferase: GWK36_03955.
- L-Phenylalanine => L-Phenylalanyl-tRNA(Phe). ATP + L-Phenylalanine + tRNA(Phe) <=> AMP + Diphosphate + L-Phenylalanyl-tRNA(Phe) (R03660, EC 6.1.1.20). Catalysed by phenylalanyl-tRNA synthetase alpha chain: pheS (GWK36_06130); phenylalanyl-tRNA synthetase beta chain: pheT (GWK36_06135).
- L-Proline => L-Prolyl-tRNA(Pro). ATP + L-Proline + tRNA(Pro) <=> AMP + Diphosphate + L-Prolyl-tRNA(Pro) (R03661, EC 6.1.1.15). Catalysed by prolyl-tRNA synthetase: GWK36_09730.
- L-Serine => L-Seryl-tRNA(Ser). ATP + L-Serine + tRNA(Ser) <=> AMP + Diphosphate + L-Seryl-tRNA(Ser) (R03662, EC 6.1.1.11). Catalysed by seryl-tRNA synthetase: serS (GWK36_14520).
- L-Threonine => L-Threonyl-tRNA(Thr). ATP + L-Threonine + tRNA(Thr) <=> AMP + Diphosphate + L-Threonyl-tRNA(Thr) (R03663, EC 6.1.1.3). Catalysed by threonyl-tRNA synthetase: thrS (GWK36_06110).
- L-Tryptophan => L-Tryptophanyl-tRNA(Trp). ATP + L-Tryptophan + tRNA(Trp) <=> AMP + Diphosphate + L-Tryptophanyl-tRNA(Trp) (R03664, EC 6.1.1.2). Catalysed by tryptophanyl-tRNA synthetase: GWK36_09280.
- L-Valine => L-Valyl-tRNA(Val). ATP + L-Valine + tRNA(Val) <=> AMP + Diphosphate + L-Valyl-tRNA(Val) (R03665, EC 6.1.1.9). Catalysed by valyl-tRNA synthetase: GWK36_09055.
- L-Aspartate => L-Aspartyl-tRNA(Asp). tRNA(Asp) + L-Aspartate + ATP <=> L-Aspartyl-tRNA(Asp) + Diphosphate + AMP (R05577, EC 6.1.1.12). Catalysed by aspartyl-tRNA synthetase: aspS (GWK36_05160).
- L-Glutamate => L-Glutamyl-tRNA(Glu). tRNA(Glu) + L-Glutamate + ATP <=> L-Glutamyl-tRNA(Glu) + Diphosphate + AMP (R05578, EC 6.1.1.17). Catalysed by glutamyl-tRNA synthetase: gltX (GWK36_02555).
- L-Serine => L-Seryl-tRNA(Sec). ATP + L-Serine + tRNA(Sec) <=> AMP + Diphosphate + L-Seryl-tRNA(Sec) (R08218, EC 6.1.1.11). Catalysed by seryl-tRNA synthetase: serS.

## Other genes on the map
- GWK36_08650: tRNA-Ala [K14218]
- GWK36_07410: tRNA-Ala [K14218]
- GWK36_04985: tRNA-Ala [K14218]
- GWK36_09435: tRNA-Ala [K14218]
- GWK36_12800: tRNA-Ala [K14218]
- GWK36_09145: tRNA-Arg [K14219]
- GWK36_13495: tRNA-Arg [K14219]
- GWK36_13350: tRNA-Arg [K14219]
- GWK36_09640: tRNA-Arg [K14219]
- GWK36_00480: tRNA-Asn [K14220]
- GWK36_04495: tRNA-Asp [K14221]
- GWK36_03640: tRNA-Cys [K14222]
- GWK36_03380: tRNA-Gln [K14223]
- GWK36_13175: tRNA-Gln [K14223]
- GWK36_08655: tRNA-Glu [K14224]
- GWK36_13210: tRNA-Glu [K14224]
- GWK36_06800: tRNA-Gly [K14225]
- GWK36_09995: tRNA-Gly [K14225]
- GWK36_03415: tRNA-Gly [K14225]
- GWK36_09635: tRNA-His [K14226]
- GWK36_04980: tRNA-Ile [K14227]
- GWK36_09440: tRNA-Ile [K14227]
- GWK36_12805: tRNA-Ile [K14227]
- GWK36_12445: tRNA-Leu [K14228]
- GWK36_11255: tRNA-Leu [K14228]
- GWK36_01195: tRNA-Leu [K14228]
- GWK36_03210: tRNA-Leu [K14228]
- GWK36_06875: tRNA-Leu [K14228]
- GWK36_09630: tRNA-Lys [K14229]
- GWK36_03310: tRNA-Lys [K14229]
- GWK36_04310: tRNA-Ile [K14230]
- GWK36_08625: tRNA-Met [K14230]
- GWK36_08660: tRNA-Met [K14230]
- GWK36_09980: tRNA-Phe [K14231]
- GWK36_09645: tRNA-Pro [K14232]
- GWK36_11190: tRNA-Pro [K14232]
- GWK36_06150: tRNA-Pro [K14232]
- GWK36_06865: tRNA-Ser [K14233]
- GWK36_09045: tRNA-Ser [K14233]
- GWK36_02780: tRNA-Ser [K14233]
- GWK36_05610: tRNA-Ser [K14233]
- GWK36_02885: tRNA-Thr [K14234]
- GWK36_12485: tRNA-Thr [K14234]
- GWK36_03420: tRNA-Thr [K14234]
- GWK36_03430: tRNA-Trp [K14235]
- GWK36_03410: tRNA-Tyr [K14236]
- GWK36_06105: tRNA-Val [K14237]
- GWK36_04490: tRNA-Val [K14237]
- GWK36_01945: tRNA-Val [K14237]
